Flavobacterium_frigidarium_S12_bc09_testmultiplegenomes (TheMEMOLab/SalmonMicrobialGenomeAtlas_SMGA): Reactions with no subsystem (part 2 of 3)
Organism: Flavobacterium frigidarium
266 reactions and 206 genes.

- H2O + Glycerophosphoglycerol → H+ + Glycerol 3-phosphate + Glycerol in the cytosol. Glycerophosphodiester phosphodiesterase (EC 3.1.4.46), encoded by Flavobacterium_frigidarium_S12_bc09__testmultiplegenomes.RAST.CDS.2557 or Flavobacterium_frigidarium_S12_bc09__testmultiplegenomes.RAST.CDS.603 or Flavobacterium_frigidarium_S12_bc09__testmultiplegenomes.RAST.CDS.2894 or Flavobacterium_frigidarium_S12_bc09__testmultiplegenomes.RAST.CDS.775.
- 2 H+ + Glycerol 3-phosphate + Cis-tetradec-7-enoyl-[acyl-carrier protein] (n-C14:1) → ACP + 1-tetradec-7-enoyl-sn-glycerol 3-phosphate in the cytosol. glycerol 3 phosphate acyltransferase C14 1 (EC 2.3.1.15), encoded by Flavobacterium_frigidarium_S12_bc09__testmultiplegenomes.RAST.CDS.1486 or Flavobacterium_frigidarium_S12_bc09__testmultiplegenomes.RAST.CDS.99.
- H2O + 1-tetradec-7-enoyl-sn-glycerol 3-phosphate → 2 H+ + Glycerol 3-phosphate + Tetradecenoate (n-C14:1) in the cytosol. Lysophospholipase L1 2 acylglycerophosphotidate n C14 1 periplasm (EC 3.1.1.5), encoded by Flavobacterium_frigidarium_S12_bc09__testmultiplegenomes.RAST.CDS.1189.
- 2 H+ + Glycerol 3-phosphate + Palmitoyl-ACP (n-C16:0ACP) → ACP + 1-hexadecanoyl-sn-glycerol 3-phosphate in the cytosol. glycerol 3 phosphate acyltransferase C16 0 (EC 2.3.1.15), encoded by Flavobacterium_frigidarium_S12_bc09__testmultiplegenomes.RAST.CDS.99 or Flavobacterium_frigidarium_S12_bc09__testmultiplegenomes.RAST.CDS.1486.
- H+ + Palmitoyl-ACP (n-C16:0ACP) + 1-hexadecanoyl-sn-glycerol 3-phosphate → ACP + 1,2-dihexadecanoyl-sn-glycerol 3-phosphate in the cytosol. 1 hexadecanoyl sn glycerol 3 phosphate O acyltransferase n C16 0 (EC 2.3.1.51), encoded by Flavobacterium_frigidarium_S12_bc09__testmultiplegenomes.RAST.CDS.275.
- CTP + 1,2-dihexadecanoyl-sn-glycerol 3-phosphate → H+ + Diphosphate + CDP-1,2-dihexadecanoylglycerol in the cytosol. CDP diacylglycerol synthetase n C16 0 (EC 2.7.7.41), encoded by Flavobacterium_frigidarium_S12_bc09__testmultiplegenomes.RAST.CDS.1006.
- L-Serine + CDP-1,2-dihexadecanoylglycerol → 2 H+ + CMP + Phosphatidylserine (dihexadecanoyl, n-C16:0) in the cytosol. Phosphatidylserine syntase n C16 0 (EC 2.7.8.8), encoded by Flavobacterium_frigidarium_S12_bc09__testmultiplegenomes.RAST.CDS.2640.
- 2 H+ + Phosphatidylserine (dihexadecanoyl, n-C16:0) → CO2 + Phosphatidylethanolamine (dihexadecanoyl, n-C16:0) in the cytosol. Phosphatidylserine decarboxylase n C16 0 (EC 4.1.1.65), encoded by Flavobacterium_frigidarium_S12_bc09__testmultiplegenomes.RAST.CDS.1005.
- H2O + 1-hexadecanoyl-sn-glycerol 3-phosphate ⇌ 2 H+ + Glycerol 3-phosphate + Hexadecanoate (n-C16:0) in the cytosol. Lysophospholipase L1 2 acylglycerophosphotidate n C16 0 periplasm (EC 3.1.1.5), encoded by Flavobacterium_frigidarium_S12_bc09__testmultiplegenomes.RAST.CDS.1189.
- H2O + Glycerophosphoserine ⇌ H+ + L-Serine + Glycerol 3-phosphate in the cytosol. Glycerophosphodiester phosphodiesterase Glycerophosphoserine (EC 3.1.4.46), encoded by Flavobacterium_frigidarium_S12_bc09__testmultiplegenomes.RAST.CDS.2894 or Flavobacterium_frigidarium_S12_bc09__testmultiplegenomes.RAST.CDS.603 or Flavobacterium_frigidarium_S12_bc09__testmultiplegenomes.RAST.CDS.2557 or Flavobacterium_frigidarium_S12_bc09__testmultiplegenomes.RAST.CDS.775.
- H2O + 1-tetradecanoyl-sn-glycerol 3-phosphate ⇌ H+ + Glycerol 3-phosphate + Tetradecanoate (n-C14:0) in the cytosol. Lysophospholipase L1 2 acylglycerophosphotidate n C14 0 periplasm (EC 3.1.1.5), encoded by Flavobacterium_frigidarium_S12_bc09__testmultiplegenomes.RAST.CDS.1189.
- H2O + 1-hexadec-9-enoyl-sn-glycerol 3-phosphate ⇌ 2 H+ + Glycerol 3-phosphate + Hexadecenoate (n-C16:1) in the cytosol. Lysophospholipase L1 2 acylglycerophosphotidate n C16 1 periplasm (EC 3.1.1.5), encoded by Flavobacterium_frigidarium_S12_bc09__testmultiplegenomes.RAST.CDS.1189.
- H2O + 1-octadecanoyl-sn-glycerol 3-phosphate ⇌ H+ + Glycerol 3-phosphate + Octadecanoate (n-C18:0) in the cytosol. Lysophospholipase L1 2 acylglycerophosphotidate n C18 0 periplasm (EC 3.1.1.5), encoded by Flavobacterium_frigidarium_S12_bc09__testmultiplegenomes.RAST.CDS.1189.
- H2O + 1-octadec-11-enoyl-sn-glycerol 3-phosphate ⇌ 2 H+ + Glycerol 3-phosphate + Octadecenoate (n-C18:1) in the cytosol. Lysophospholipase L1 2 acylglycerophosphotidate n C18 1 periplasm (EC 3.1.1.5), encoded by Flavobacterium_frigidarium_S12_bc09__testmultiplegenomes.RAST.CDS.1189.
- H2O + 2-tetradecanoyl-sn-glycerol 3-phosphate ⇌ 2 H+ + Glycerol 3-phosphate + Tetradecanoate (n-C14:0) in the cytosol. Lysophospholipase L2 2 acylglycerophosphotidate n C14 0 (EC 3.1.1.5), encoded by Flavobacterium_frigidarium_S12_bc09__testmultiplegenomes.RAST.CDS.1189.
- H2O + 2-hexadecanoyl-sn-glycerol 3-phosphate ⇌ 2 H+ + Glycerol 3-phosphate + Hexadecanoate (n-C16:0) in the cytosol. Lysophospholipase L2 2 acylglycerophosphotidate n C16 0 (EC 3.1.1.5), encoded by Flavobacterium_frigidarium_S12_bc09__testmultiplegenomes.RAST.CDS.1189.
- H2O + 2-hexadec-9-enoyl-sn-glycerol 3-phosphate ⇌ 2 H+ + Glycerol 3-phosphate + Hexadecenoate (n-C16:1) in the cytosol. Lysophospholipase L2 2 acylglycerophosphotidate n C16 1 (EC 3.1.1.5), encoded by Flavobacterium_frigidarium_S12_bc09__testmultiplegenomes.RAST.CDS.1189.
- H2O + 2-octadecanoyl-sn-glycerol 3-phosphate ⇌ 2 H+ + Glycerol 3-phosphate + Octadecanoate (n-C18:0) in the cytosol. Lysophospholipase L2 2 acylglycerophosphotidate n C18 0 (EC 3.1.1.5), encoded by Flavobacterium_frigidarium_S12_bc09__testmultiplegenomes.RAST.CDS.1189.
- H2O + 2-octadec-11-enoyl-sn-glycerol 3-phosphate ⇌ 2 H+ + Glycerol 3-phosphate + Octadecenoate (n-C18:1) in the cytosol. Lysophospholipase L2 2 acylglycerophosphotidate n C18 1 (EC 3.1.1.5), encoded by Flavobacterium_frigidarium_S12_bc09__testmultiplegenomes.RAST.CDS.1189.
- Glycerol 3-phosphate + CDP-1,2-dioctadecanoylglycerol → CMP + Phosphatidylglycerophosphate (dioctadecanoyl, n-C18:0) in the cytosol. Phosphatidylglycerol synthase n C18 0 (EC 2.7.8.5), encoded by unknown gene.
- H2O + Phosphatidylglycerophosphate (dioctadecanoyl, n-C18:0) → H+ + Phosphate + Phosphatidylglycerol (dioctadecanoyl, n-C18:0) in the cytosol. phosphatidylglycerol phosphate phosphatase periplasm n C18 0 (EC 3.1.3.27), encoded by unknown gene.
- 2 Phosphatidylglycerol (dioctadecanoyl, n-C18:0) → Glycerol + Cardiolipin (tetraoctadecanoyl, n-C18:0) in the cytosol. stearoyl cardiolipin synthase, encoded by unknown gene.
- H2O + 1-Acyl-sn-glycero-3-phosphoglycerol (n-C18:1) ⇌ H+ + Glycerophosphoglycerol + Octadecenoate (n-C18:1) in the cytosol. Lysophospholipase L1 2 acylglycerophosphoglycerol n C18 1 periplasm (EC 3.1.1.5), encoded by Flavobacterium_frigidarium_S12_bc09__testmultiplegenomes.RAST.CDS.1189.
- H2O + 1-Acyl-sn-glycero-3-phosphoglycerol (n-C14:0) ⇌ H+ + Tetradecanoate (n-C14:0) + Glycerophosphoglycerol in the cytosol. Lysophospholipase L1 2 acylglycerophosphoglycerol n C14 0 periplasm (EC 3.1.1.5), encoded by Flavobacterium_frigidarium_S12_bc09__testmultiplegenomes.RAST.CDS.1189.
- H2O + 1-Acyl-sn-glycero-3-phosphoglycerol (n-C14:1) ⇌ H+ + Tetradecenoate (n-C14:1) + Glycerophosphoglycerol in the cytosol. Lysophospholipase L1 2 acylglycerophosphoglycerol n C14 1 periplasm (EC 3.1.1.5), encoded by Flavobacterium_frigidarium_S12_bc09__testmultiplegenomes.RAST.CDS.1189.
- H2O + 1-Acyl-sn-glycero-3-phosphoglycerol (n-C16:0) ⇌ H+ + Hexadecanoate (n-C16:0) + Glycerophosphoglycerol in the cytosol. Lysophospholipase L1 2 acylglycerophosphoglycerol n C16 0 periplasm (EC 3.1.1.5), encoded by Flavobacterium_frigidarium_S12_bc09__testmultiplegenomes.RAST.CDS.1189.
- H2O + 1-Acyl-sn-glycero-3-phosphoglycerol (n-C16:1) ⇌ H+ + Hexadecenoate (n-C16:1) + Glycerophosphoglycerol in the cytosol. Lysophospholipase L1 2 acylglycerophosphoglycerol n C16 1 periplasm (EC 3.1.1.5), encoded by Flavobacterium_frigidarium_S12_bc09__testmultiplegenomes.RAST.CDS.1189.
- H2O + 1-Acyl-sn-glycero-3-phosphoglycerol (n-C18:0) ⇌ H+ + Glycerophosphoglycerol + Octadecanoate (n-C18:0) in the cytosol. Lysophospholipase L1 2 acylglycerophosphoglycerol n C18 0 periplasm (EC 3.1.1.5), encoded by Flavobacterium_frigidarium_S12_bc09__testmultiplegenomes.RAST.CDS.1189.
- H2O + 2-Acyl-sn-glycero-3-phosphoglycerol (n-C14:0) ⇌ H+ + Tetradecanoate (n-C14:0) + Glycerophosphoglycerol in the cytosol. Lysophospholipase L2 2 acylglycerophosphoglycerol n C14 0 (EC 3.1.1.5), encoded by Flavobacterium_frigidarium_S12_bc09__testmultiplegenomes.RAST.CDS.1189.
- H2O + 2-Acyl-sn-glycero-3-phosphoglycerol (n-C16:0) ⇌ H+ + Hexadecanoate (n-C16:0) + Glycerophosphoglycerol in the cytosol. Lysophospholipase L2 2 acylglycerophosphoglycerol n C16 0 (EC 3.1.1.5), encoded by Flavobacterium_frigidarium_S12_bc09__testmultiplegenomes.RAST.CDS.1189.
- H2O + 2-Acyl-sn-glycero-3-phosphoglycerol (n-C16:1) ⇌ H+ + Hexadecenoate (n-C16:1) + Glycerophosphoglycerol in the cytosol. Lysophospholipase L2 2 acylglycerophosphoglycerol n C16 1 (EC 3.1.1.5), encoded by Flavobacterium_frigidarium_S12_bc09__testmultiplegenomes.RAST.CDS.1189.
- H2O + 2-Acyl-sn-glycero-3-phosphoglycerol (n-C18:0) ⇌ H+ + Glycerophosphoglycerol + Octadecanoate (n-C18:0) in the cytosol. Lysophospholipase L2 2 acylglycerophosphoglycerol n C18 0 (EC 3.1.1.5), encoded by Flavobacterium_frigidarium_S12_bc09__testmultiplegenomes.RAST.CDS.1189.
- H2O + 2-Acyl-sn-glycero-3-phosphoglycerol (n-C18:1) ⇌ H+ + Glycerophosphoglycerol + Octadecenoate (n-C18:1) in the cytosol. Lysophospholipase L2 2 acylglycerophosphoglycerol n C18 1 (EC 3.1.1.5), encoded by Flavobacterium_frigidarium_S12_bc09__testmultiplegenomes.RAST.CDS.1189.
- H2O + 2-Acyl-sn-glycero-3-phosphoethanolamine (n-C18:1) ⇌ H+ + Sn-Glycero-3-phosphoethanolamine + Octadecenoate (n-C18:1) in the cytosol. Lysophospholipase L2 2 acylglycerophosphoethanolamine n C18 1 (EC 3.1.1.5), encoded by Flavobacterium_frigidarium_S12_bc09__testmultiplegenomes.RAST.CDS.1189.
- H2O + 1-Acyl-sn-glycero-3-phosphoethanolamine (n-C14:0) ⇌ H+ + Sn-Glycero-3-phosphoethanolamine + Tetradecanoate (n-C14:0) in the cytosol. Lysophospholipase L1 2 acylglycerophosphoethanolamine n C14 0 periplasm (EC 3.1.1.5), encoded by Flavobacterium_frigidarium_S12_bc09__testmultiplegenomes.RAST.CDS.1189.
- H2O + 1-Acyl-sn-glycero-3-phosphoethanolamine (n-C14:1) ⇌ H+ + Sn-Glycero-3-phosphoethanolamine + Tetradecenoate (n-C14:1) in the cytosol. Lysophospholipase L1 2 acylglycerophosphoethanolamine n C14 1 periplasm (EC 3.1.1.5), encoded by Flavobacterium_frigidarium_S12_bc09__testmultiplegenomes.RAST.CDS.1189.
- H2O + 1-Acyl-sn-glycero-3-phosphoethanolamine (n-C16:0) ⇌ H+ + Hexadecanoate (n-C16:0) + Sn-Glycero-3-phosphoethanolamine in the cytosol. Lysophospholipase L1 2 acylglycerophosphoethanolamine n C16 0 periplasm (EC 3.1.1.5), encoded by Flavobacterium_frigidarium_S12_bc09__testmultiplegenomes.RAST.CDS.1189.
- H2O + 1-Acyl-sn-glycero-3-phosphoethanolamine (n-C16:1) ⇌ H+ + Sn-Glycero-3-phosphoethanolamine + Hexadecenoate (n-C16:1) in the cytosol. Lysophospholipase L1 2 acylglycerophosphoethanolamine n C16 1 periplasm (EC 3.1.1.5), encoded by Flavobacterium_frigidarium_S12_bc09__testmultiplegenomes.RAST.CDS.1189.
- H2O + 2-Acyl-sn-glycero-3-phosphoethanolamine (n-C14:0) ⇌ H+ + Sn-Glycero-3-phosphoethanolamine + Tetradecanoate (n-C14:0) in the cytosol. Lysophospholipase L2 2 acylglycerophosphoethanolamine n C14 0 (EC 3.1.1.5), encoded by Flavobacterium_frigidarium_S12_bc09__testmultiplegenomes.RAST.CDS.1189.
- H2O + 2-Acyl-sn-glycero-3-phosphoethanolamine (n-C16:0) ⇌ H+ + Hexadecanoate (n-C16:0) + Sn-Glycero-3-phosphoethanolamine in the cytosol. Lysophospholipase L2 2 acylglycerophosphoethanolamine n C16 0 (EC 3.1.1.5), encoded by Flavobacterium_frigidarium_S12_bc09__testmultiplegenomes.RAST.CDS.1189.
- H2O + 2-Acyl-sn-glycero-3-phosphoethanolamine (n-C16:1) ⇌ H+ + Sn-Glycero-3-phosphoethanolamine + Hexadecenoate (n-C16:1) in the cytosol. Lysophospholipase L2 2 acylglycerophosphoethanolamine n C16 1 (EC 3.1.1.5), encoded by Flavobacterium_frigidarium_S12_bc09__testmultiplegenomes.RAST.CDS.1189.
- H2O + 2-Acyl-sn-glycero-3-phosphoethanolamine (n-C18:0) ⇌ H+ + Sn-Glycero-3-phosphoethanolamine + Octadecanoate (n-C18:0) in the cytosol. Lysophospholipase L2 2 acylglycerophosphoethanolamine n C18 0 (EC 3.1.1.5), encoded by Flavobacterium_frigidarium_S12_bc09__testmultiplegenomes.RAST.CDS.1189.
- H2O + 1,2-dioctadecanoyl-sn-glycerol 3-phosphate ⇌ H+ + Octadecanoate (n-C18:0) + 2-octadecanoyl-sn-glycerol 3-phosphate in the cytosol. Phospholipase A1 phosphatidate n C18 0 periplasm (EC 3.1.1.32), encoded by Flavobacterium_frigidarium_S12_bc09__testmultiplegenomes.RAST.CDS.1029.
- ATP + Coenzyme A + Hexadecenoate (n-C16:1) → Diphosphate + AMP + Hexadecenoyl-CoA (n-C16:1CoA) in the cytosol. fatty acid CoA ligase hexadecenoate peroxisomal, encoded by Flavobacterium_frigidarium_S12_bc09__testmultiplegenomes.RAST.CDS.2264.
- ATP + Coenzyme A + Octadecenoate (n-C18:1) → Diphosphate + AMP + Octadecenoyl-CoA (n-C18:1CoA) in the cytosol. fatty acid CoA ligase octadecenoate, encoded by Flavobacterium_frigidarium_S12_bc09__testmultiplegenomes.RAST.CDS.2264.
- L-Homocysteine + L-Serine ⇌ H2O + L-Cystathionine in the cytosol. L Serine hydro lyase adding homocysteine (EC 4.2.1.22), encoded by Flavobacterium_frigidarium_S12_bc09__testmultiplegenomes.RAST.CDS.1036 or Flavobacterium_frigidarium_S12_bc09__testmultiplegenomes.RAST.CDS.621.
- L-Serine + CDP-1,2-ditetradecanoylglycerol → 2 H+ + CMP + Phosphatidylserine (ditetradecanoyl, n-C14:0) in the cytosol. Phosphatidylserine syntase n C14 0 (EC 2.7.8.8), encoded by Flavobacterium_frigidarium_S12_bc09__testmultiplegenomes.RAST.CDS.2640.
- 2 H+ + Phosphatidylserine (ditetradecanoyl, n-C14:0) → CO2 + Phosphatidylethanolamine (ditetradecanoyl, n-C14:0) in the cytosol. Phosphatidylserine decarboxylase n C14 0 (EC 4.1.1.65), encoded by Flavobacterium_frigidarium_S12_bc09__testmultiplegenomes.RAST.CDS.1005.
- L-Serine + CDP-1,2-ditetradec-7-enoylglycerol → 2 H+ + CMP + Phosphatidylserine (ditetradec-7-enoyl, n-C14:1) in the cytosol. Phosphatidylserine syntase n C14 1 (EC 2.7.8.8), encoded by Flavobacterium_frigidarium_S12_bc09__testmultiplegenomes.RAST.CDS.2640.
- 2 H+ + Phosphatidylserine (ditetradec-7-enoyl, n-C14:1) → CO2 + Phosphatidylethanolamine (ditetradec-7-enoyl, n-C14:1) in the cytosol. Phosphatidylserine decarboxylase n C14 1 (EC 4.1.1.65), encoded by Flavobacterium_frigidarium_S12_bc09__testmultiplegenomes.RAST.CDS.1005.
- L-Serine + CDP-1,2-dihexadec-9-enoylglycerol → 2 H+ + CMP + Phosphatidylserine (dihexadec-9-enoyl, n-C16:1) in the cytosol. Phosphatidylserine syntase n C16 1 (EC 2.7.8.8), encoded by Flavobacterium_frigidarium_S12_bc09__testmultiplegenomes.RAST.CDS.2640.
- 2 H+ + Phosphatidylserine (dihexadec-9-enoyl, n-C16:1) → CO2 + Phosphatidylethanolamine (dihexadec-9enoyl, n-C16:1) in the cytosol. Phosphatidylserine decarboxylase n C16 1 (EC 4.1.1.65), encoded by Flavobacterium_frigidarium_S12_bc09__testmultiplegenomes.RAST.CDS.1005.
- L-Serine + CDP-1,2-dioctadecanoylglycerol → 2 H+ + CMP + Phosphatidylserine (dioctadecanoyl, n-C18:0) in the cytosol. Phosphatidylserine syntase n C18 0 (EC 2.7.8.8), encoded by Flavobacterium_frigidarium_S12_bc09__testmultiplegenomes.RAST.CDS.2640.
- 2 H+ + Phosphatidylserine (dioctadecanoyl, n-C18:0) → CO2 + Phosphatidylethanolamine (dioctadecanoyl, n-C18:0) in the cytosol. Phosphatidylserine decarboxylase n C18 0 (EC 4.1.1.65), encoded by Flavobacterium_frigidarium_S12_bc09__testmultiplegenomes.RAST.CDS.1005.
- L-Serine + CDP-1,2-dioctadec-11-enoylglycerol → 2 H+ + CMP + Phosphatidylserine (dioctadec-11-enoyl, n-C18:1) in the cytosol. Phosphatidylserine syntase n C18 1 (EC 2.7.8.8), encoded by Flavobacterium_frigidarium_S12_bc09__testmultiplegenomes.RAST.CDS.2640.
- 2 H+ + Phosphatidylserine (dioctadec-11-enoyl, n-C18:1) → CO2 + Phosphatidylethanolamine (dioctadec-11-enoyl, n-C18:1) in the cytosol. Phosphatidylserine decarboxylase n C18 1 (EC 4.1.1.65), encoded by Flavobacterium_frigidarium_S12_bc09__testmultiplegenomes.RAST.CDS.1005.
- Palmitoyl-CoA (n-C16:0CoA) + 1-hexadecanoyl-sn-glycerol 3-phosphate → Coenzyme A + 1,2-dihexadecanoyl-sn-glycerol 3-phosphate in the cytosol. palmitoyl 1 acylglycerol 3 phosphate O acyltransferase (EC 2.3.1.51), encoded by Flavobacterium_frigidarium_S12_bc09__testmultiplegenomes.RAST.CDS.275.
- CTP + 1,2-dihexadec-9-enoyl-sn-glycerol 3-phosphate → H+ + Diphosphate + CDP-1,2-dihexadec-9-enoylglycerol in the cytosol. CDP diacylglycerol synthetase n C16 1 (EC 2.7.7.41), encoded by Flavobacterium_frigidarium_S12_bc09__testmultiplegenomes.RAST.CDS.1006.
- CTP + 1,2-ditetradec-7-enoyl-sn-glycerol 3-phosphate → H+ + Diphosphate + CDP-1,2-ditetradec-7-enoylglycerol in the cytosol. CDP diacylglycerol synthetase n C14 1 (EC 2.7.7.41), encoded by Flavobacterium_frigidarium_S12_bc09__testmultiplegenomes.RAST.CDS.1006.
- H+ + Stearoyl-CoA (n-C18:0CoA) + 1-octadecanoyl-sn-glycerol 3-phosphate → Coenzyme A + 1,2-dioctadecanoyl-sn-glycerol 3-phosphate in the cytosol. stearoyl 1 acylglycerol 3 phosphate O acyltransferase (EC 2.3.1.51), encoded by Flavobacterium_frigidarium_S12_bc09__testmultiplegenomes.RAST.CDS.275.
- CTP + 1,2-dioctadecanoyl-sn-glycerol 3-phosphate → H+ + Diphosphate + CDP-1,2-dioctadecanoylglycerol in the cytosol. CDP diacylglycerol synthetase n C18 0 (EC 2.7.7.41), encoded by Flavobacterium_frigidarium_S12_bc09__testmultiplegenomes.RAST.CDS.1006.
- H+ + Tetradecanoyl-CoA (n-C14:0CoA) + 1-tetradecanoyl-sn-glycerol 3-phosphate → Coenzyme A + 1,2-ditetradecanoyl-sn-glycerol 3-phosphate in the cytosol. myristoyl 1 acylglycerol 3 phosphate O acyltransferase (EC 2.3.1.51), encoded by Flavobacterium_frigidarium_S12_bc09__testmultiplegenomes.RAST.CDS.275.
- CTP + 1,2-ditetradecanoyl-sn-glycerol 3-phosphate → H+ + Diphosphate + CDP-1,2-ditetradecanoylglycerol in the cytosol. CDP diacylglycerol synthetase n C14 0 (EC 2.7.7.41), encoded by Flavobacterium_frigidarium_S12_bc09__testmultiplegenomes.RAST.CDS.1006.
- Palmitoyl-ACP (n-C16:0ACP) + Malonyl-[acyl-carrier protein] → CO2 + ACP + 3ooctdecACP in the cytosol. 3 Oxooctodecanoyl ACP malonyl acyl carrier protein C acyltransferase decarboxylating (EC 2.3.1.0), encoded by Flavobacterium_frigidarium_S12_bc09__testmultiplegenomes.RAST.CDS.1485 or (Flavobacterium_frigidarium_S12_bc09__testmultiplegenomes.RAST.CDS.3113 or Flavobacterium_frigidarium_S12_bc09__testmultiplegenomes.RAST.CDS.98).
- H+ + Nicotinamide adenine dinucleotide phosphate - reduced + 3ooctdecACP ⇌ Nicotinamide adenine dinucleotide phosphate + 3hoctdecACP in the cytosol. 3 Hydroxyoctodecanoyl ACP NADP plus oxidoreductase (EC 1.1.1.0), encoded by Flavobacterium_frigidarium_S12_bc09__testmultiplegenomes.RAST.CDS.1636.
- 3hoctdecACP ⇌ H2O + Trans-octadec-2-enoyl-[acyl-carrier protein] in the cytosol. trans Octodec 2 enoyl ACP hydro lyase (EC 4.2.1.0), encoded by Flavobacterium_frigidarium_S12_bc09__testmultiplegenomes.RAST.CDS.1644 or Flavobacterium_frigidarium_S12_bc09__testmultiplegenomes.RAST.CDS.1484.
- (R)-3-Hydroxyoctadecanoyl-[acyl-carrier protein] ⇌ H2O + Trans-octadec-2-enoyl-[acyl-carrier protein] in the cytosol. 3 hydroxyacyl acyl carrier protein dehydratase n C18 0 (EC 4.2.1.61), encoded by Flavobacterium_frigidarium_S12_bc09__testmultiplegenomes.RAST.CDS.1484 or Flavobacterium_frigidarium_S12_bc09__testmultiplegenomes.RAST.CDS.1644.
- H+ + Nicotinamide adenine dinucleotide - reduced + Trans-octadec-2-enoyl-[acyl-carrier protein] ⇌ Nicotinamide adenine dinucleotide + Octadecanoyl-ACP (n-C18:0ACP) in the cytosol. enoyl acyl carrier protein reductase NADH n C18 0 (EC 1.3.1.9), encoded by Flavobacterium_frigidarium_S12_bc09__testmultiplegenomes.RAST.CDS.1108.
- 2 H+ + Octadecanoyl-ACP (n-C18:0ACP) + 1-octadecanoyl-sn-glycerol 3-phosphate → ACP + 1,2-dioctadecanoyl-sn-glycerol 3-phosphate in the cytosol. 1 octadecanoyl sn glycerol 3 phosphate O acyltransferase n C18 0 (EC 2.3.1.51), encoded by Flavobacterium_frigidarium_S12_bc09__testmultiplegenomes.RAST.CDS.275.
- H2O + Nicotinamide adenine dinucleotide + Glyoxylate ⇌ 2 H+ + Nicotinamide adenine dinucleotide - reduced + Oxalate in the cytosol. aldehyde dehydrogenase glyoxylate NAD, encoded by Flavobacterium_frigidarium_S12_bc09__testmultiplegenomes.RAST.CDS.194 or Flavobacterium_frigidarium_S12_bc09__testmultiplegenomes.RAST.CDS.2116.
- H2O + Nicotinamide adenine dinucleotide + Aminoacetaldehyde → 2 H+ + Nicotinamide adenine dinucleotide - reduced + Glycine in the cytosol. aldehyde dehydrogenase aminoacetaldehyde NAD, encoded by Flavobacterium_frigidarium_S12_bc09__testmultiplegenomes.RAST.CDS.2116 or Flavobacterium_frigidarium_S12_bc09__testmultiplegenomes.RAST.CDS.194.
- H2O + L glycinylglutamate ⇌ L-Glutamate + Glycine in the cytosol. methionyl aminopeptidase, encoded by (Flavobacterium_frigidarium_S12_bc09__testmultiplegenomes.RAST.CDS.595 or Flavobacterium_frigidarium_S12_bc09__testmultiplegenomes.RAST.CDS.483) or Flavobacterium_frigidarium_S12_bc09__testmultiplegenomes.RAST.CDS.3015 or Flavobacterium_frigidarium_S12_bc09__testmultiplegenomes.RAST.CDS.1610.
- ATP + L-Glutamate + 10-Formyltetrahydrofolate → H+ + ADP + Phosphate + 10-Formyltetrahydrofolyl L-glutamate in the cytosol. 10 Formyltetrahydrofolate L glutamate ligase ADP forming (EC 6.3.2.12, 6.3.2.17), encoded by Flavobacterium_frigidarium_S12_bc09__testmultiplegenomes.RAST.CDS.2755 and Flavobacterium_frigidarium_S12_bc09__testmultiplegenomes.RAST.CDS.2755.
- H+ + L-Glutamate + L-3-Cyanoalanine → H2O + CO2 + Gamma-Glutamyl-3-aminopropiononitrile in the cytosol. gamma glutamyltranspeptidase family protein (EC 2.3.2.2), encoded by Flavobacterium_frigidarium_S12_bc09__testmultiplegenomes.RAST.CDS.1676.
- H2O + alaglu ⇌ L-Glutamate + L-Alanine in the cytosol. methionyl aminopeptidase, encoded by (Flavobacterium_frigidarium_S12_bc09__testmultiplegenomes.RAST.CDS.595 or Flavobacterium_frigidarium_S12_bc09__testmultiplegenomes.RAST.CDS.483) or Flavobacterium_frigidarium_S12_bc09__testmultiplegenomes.RAST.CDS.3015 or Flavobacterium_frigidarium_S12_bc09__testmultiplegenomes.RAST.CDS.1610.
- H2O + alaasp ⇌ L-Alanine + L-Aspartate in the cytosol. RXN0 6975c (EC 3.4.13.18), encoded by (Flavobacterium_frigidarium_S12_bc09__testmultiplegenomes.RAST.CDS.595 or Flavobacterium_frigidarium_S12_bc09__testmultiplegenomes.RAST.CDS.483) or Flavobacterium_frigidarium_S12_bc09__testmultiplegenomes.RAST.CDS.3015 or Flavobacterium_frigidarium_S12_bc09__testmultiplegenomes.RAST.CDS.1610.
- H2O + H+ + metala ⇌ L-Methionine + L-Alanine in the cytosol. methionyl aminopeptidase, encoded by (Flavobacterium_frigidarium_S12_bc09__testmultiplegenomes.RAST.CDS.483 or Flavobacterium_frigidarium_S12_bc09__testmultiplegenomes.RAST.CDS.595) or Flavobacterium_frigidarium_S12_bc09__testmultiplegenomes.RAST.CDS.3015 or Flavobacterium_frigidarium_S12_bc09__testmultiplegenomes.RAST.CDS.1610.
- H2O + alagln ⇌ L-Glutamine + L-Alanine in the cytosol. RXN0 6976c (EC 3.4.13.18), encoded by (Flavobacterium_frigidarium_S12_bc09__testmultiplegenomes.RAST.CDS.595 or Flavobacterium_frigidarium_S12_bc09__testmultiplegenomes.RAST.CDS.483) or Flavobacterium_frigidarium_S12_bc09__testmultiplegenomes.RAST.CDS.3015 or Flavobacterium_frigidarium_S12_bc09__testmultiplegenomes.RAST.CDS.1610.
- H2O + L-alanylglycine ⇌ L-Alanine + Glycine in the cytosol. RXN0 6977c (EC 3.4.13.18), encoded by (Flavobacterium_frigidarium_S12_bc09__testmultiplegenomes.RAST.CDS.483 or Flavobacterium_frigidarium_S12_bc09__testmultiplegenomes.RAST.CDS.595) or Flavobacterium_frigidarium_S12_bc09__testmultiplegenomes.RAST.CDS.3015 or Flavobacterium_frigidarium_S12_bc09__testmultiplegenomes.RAST.CDS.1610.
- H2O + L alaninylhistidine ⇌ L-Alanine + L-Histidine in the cytosol. RXN0 6978c (EC 3.4.13.18), encoded by (Flavobacterium_frigidarium_S12_bc09__testmultiplegenomes.RAST.CDS.595 or Flavobacterium_frigidarium_S12_bc09__testmultiplegenomes.RAST.CDS.483) or Flavobacterium_frigidarium_S12_bc09__testmultiplegenomes.RAST.CDS.3015 or Flavobacterium_frigidarium_S12_bc09__testmultiplegenomes.RAST.CDS.1610.
- H2O + L alaninylthreonine ⇌ L-Alanine + L-Threonine in the cytosol. methionyl aminopeptidase, encoded by (Flavobacterium_frigidarium_S12_bc09__testmultiplegenomes.RAST.CDS.595 or Flavobacterium_frigidarium_S12_bc09__testmultiplegenomes.RAST.CDS.483) or Flavobacterium_frigidarium_S12_bc09__testmultiplegenomes.RAST.CDS.3015 or Flavobacterium_frigidarium_S12_bc09__testmultiplegenomes.RAST.CDS.1610.
- H2O + L Glycinylmethionine ⇌ L-Methionine + Glycine in the cytosol. RXN0 6974c (EC 3.4.13.18), encoded by (Flavobacterium_frigidarium_S12_bc09__testmultiplegenomes.RAST.CDS.595 or Flavobacterium_frigidarium_S12_bc09__testmultiplegenomes.RAST.CDS.483) or Flavobacterium_frigidarium_S12_bc09__testmultiplegenomes.RAST.CDS.3015 or Flavobacterium_frigidarium_S12_bc09__testmultiplegenomes.RAST.CDS.1610.
- H2O + glyasp ⇌ L-Aspartate + Glycine in the cytosol. RXN0 6987c (EC 3.4.13.18), encoded by (Flavobacterium_frigidarium_S12_bc09__testmultiplegenomes.RAST.CDS.483 or Flavobacterium_frigidarium_S12_bc09__testmultiplegenomes.RAST.CDS.595) or Flavobacterium_frigidarium_S12_bc09__testmultiplegenomes.RAST.CDS.3015 or Flavobacterium_frigidarium_S12_bc09__testmultiplegenomes.RAST.CDS.1610.
- H2O + glyasn ⇌ Glycine + L-Asparagine in the cytosol. methionyl aminopeptidase, encoded by (Flavobacterium_frigidarium_S12_bc09__testmultiplegenomes.RAST.CDS.595 or Flavobacterium_frigidarium_S12_bc09__testmultiplegenomes.RAST.CDS.483) or Flavobacterium_frigidarium_S12_bc09__testmultiplegenomes.RAST.CDS.3015 or Flavobacterium_frigidarium_S12_bc09__testmultiplegenomes.RAST.CDS.1610.
- H2O + L glycinylglutamine ⇌ L-Glutamine + Glycine in the cytosol. RXN0 6983c (EC 3.4.13.18), encoded by (Flavobacterium_frigidarium_S12_bc09__testmultiplegenomes.RAST.CDS.595 or Flavobacterium_frigidarium_S12_bc09__testmultiplegenomes.RAST.CDS.483) or Flavobacterium_frigidarium_S12_bc09__testmultiplegenomes.RAST.CDS.3015 or Flavobacterium_frigidarium_S12_bc09__testmultiplegenomes.RAST.CDS.1610.
- H2O + glycys ⇌ Glycine + L-Cysteine in the cytosol. Gly Cys aminopeptidase (EC 3.4.11.2), encoded by (Flavobacterium_frigidarium_S12_bc09__testmultiplegenomes.RAST.CDS.483 or Flavobacterium_frigidarium_S12_bc09__testmultiplegenomes.RAST.CDS.595) or Flavobacterium_frigidarium_S12_bc09__testmultiplegenomes.RAST.CDS.3015 or Flavobacterium_frigidarium_S12_bc09__testmultiplegenomes.RAST.CDS.1610.
- H2O + Glycylleucine ⇌ Glycine + L-Leucine in the cytosol. Gly Leu aminopeptidase (EC 3.4.11.2), encoded by (Flavobacterium_frigidarium_S12_bc09__testmultiplegenomes.RAST.CDS.483 or Flavobacterium_frigidarium_S12_bc09__testmultiplegenomes.RAST.CDS.595) or Flavobacterium_frigidarium_S12_bc09__testmultiplegenomes.RAST.CDS.3015 or Flavobacterium_frigidarium_S12_bc09__testmultiplegenomes.RAST.CDS.1610.
- H2O + Glycylphenylalanine ⇌ Glycine + L-Phenylalanine in the cytosol. Gly Phe aminopeptidase (EC 3.4.11.2), encoded by (Flavobacterium_frigidarium_S12_bc09__testmultiplegenomes.RAST.CDS.595 or Flavobacterium_frigidarium_S12_bc09__testmultiplegenomes.RAST.CDS.483) or Flavobacterium_frigidarium_S12_bc09__testmultiplegenomes.RAST.CDS.3015 or Flavobacterium_frigidarium_S12_bc09__testmultiplegenomes.RAST.CDS.1610.
- H2O + glytyr ⇌ Glycine + L-Tyrosine in the cytosol. Gly Try aminopeptidase (EC 3.4.11.2), encoded by (Flavobacterium_frigidarium_S12_bc09__testmultiplegenomes.RAST.CDS.595 or Flavobacterium_frigidarium_S12_bc09__testmultiplegenomes.RAST.CDS.483) or Flavobacterium_frigidarium_S12_bc09__testmultiplegenomes.RAST.CDS.3015 or Flavobacterium_frigidarium_S12_bc09__testmultiplegenomes.RAST.CDS.1610.
- O2 + L-Phenylalanine + Tetrahydrobiopterin → L-Tyrosine + Tetrahydrobiopterin-4a-carbinolamine in the cytosol. L phenylalanine tetrahydrobiopterin oxygen oxidoreductase4 hydroxylating (EC 1.14.16.1), encoded by Flavobacterium_frigidarium_S12_bc09__testmultiplegenomes.RAST.CDS.588.